A KEGG organism pathway
Organism: Xanthomonas indica (Prokaryotes > Bacteria > other Gammaproteobacteria > Xanthomonas)
Projected from a reference pathway through KEGG orthologs, so not all of it need apply to this organism.
Only part of this genome's gene assignments is listed here.

[Reaction sequence 1 (genes listed for only part of it)]
1) D-Glyceraldehyde 3-phosphate + Pyruvate <=> 1-Deoxy-D-xylulose 5-phosphate. Pyruvate + D-Glyceraldehyde 3-phosphate <=> 1-Deoxy-D-xylulose 5-phosphate + CO2 (R05636, EC 2.2.1.7). Catalysed by 1-deoxy-D-xylulose-5-phosphate synthase: dxs (Q7W82_15285).
2) 1-Deoxy-D-xylulose 5-phosphate => 2-C-Methyl-D-erythritol 4-phosphate. 2-C-Methyl-D-erythritol 4-phosphate + NADP+ <=> 1-Deoxy-D-xylulose 5-phosphate + NADPH + H+ (R05688, EC 1.1.1.267). Catalysed by 1-deoxy-D-xylulose-5-phosphate reductoisomerase: dxr (Q7W82_16320).
3) 2-C-Methyl-D-erythritol 4-phosphate => 4-(Cytidine 5'-diphospho)-2-C-methyl-D-erythritol. 2-C-Methyl-D-erythritol 4-phosphate + CTP <=> 4-(Cytidine 5'-diphospho)-2-C-methyl-D-erythritol + Diphosphate (R05633, EC 2.7.7.60). Catalysed by 2-C-methyl-D-erythritol 4-phosphate cytidylyltransferase: ispD (Q7W82_11855).
4) 4-(Cytidine 5'-diphospho)-2-C-methyl-D-erythritol => 2-Phospho-4-(cytidine 5'-diphospho)-2-C-methyl-D-erythritol. 4-(Cytidine 5'-diphospho)-2-C-methyl-D-erythritol + ATP <=> 2-Phospho-4-(cytidine 5'-diphospho)-2-C-methyl-D-erythritol + ADP (R05634, EC 2.7.1.148). Catalysed by 4-diphosphocytidyl-2-C-methyl-D-erythritol kinase: ispE (Q7W82_07285).
5) 2-Phospho-4-(cytidine 5'-diphospho)-2-C-methyl-D-erythritol => 2-C-Methyl-D-erythritol 2,4-cyclodiphosphate. 2-Phospho-4-(cytidine 5'-diphospho)-2-C-methyl-D-erythritol <=> 2-C-Methyl-D-erythritol 2,4-cyclodiphosphate + CMP (R05637, EC 4.6.1.12). Catalysed by 2-C-methyl-D-erythritol 2,4-cyclodiphosphate synthase: ispF (Q7W82_11865).
6) 2-C-Methyl-D-erythritol 2,4-cyclodiphosphate => 1-Hydroxy-2-methyl-2-butenyl 4-diphosphate. 2-C-Methyl-D-erythritol 2,4-cyclodiphosphate + 2 Reduced ferredoxin <=> 1-Hydroxy-2-methyl-2-butenyl 4-diphosphate + H2O + 2 Oxidized ferredoxin (R08689, EC 1.17.7.1). Catalysed by (E)-4-hydroxy-3-methylbut-2-enyl-diphosphate synthase: ispG (Q7W82_12235). Alternatively: 1-Hydroxy-2-methyl-2-butenyl 4-diphosphate + H2O + Oxidized flavodoxin <=> 2-C-Methyl-D-erythritol 2,4-cyclodiphosphate + Reduced flavodoxin (R10859, EC 1.17.7.3). Catalysed by (E)-4-hydroxy-3-methylbut-2-enyl-diphosphate synthase: ispG.
7) 1-Hydroxy-2-methyl-2-butenyl 4-diphosphate => Isopentenyl diphosphate. 1-Hydroxy-2-methyl-2-butenyl 4-diphosphate + 2 Reduced ferredoxin + 2 H+ <=> Isopentenyl diphosphate + 2 Oxidized ferredoxin + H2O (R05884, EC 1.17.7.4). Catalysed by 4-hydroxy-3-methylbut-2-en-1-yl diphosphate reductase: ispH (Q7W82_08725).
8) Isopentenyl diphosphate <=> Dimethylallyl diphosphate. Reaction R01123.

[Further reactions]
  1-Hydroxy-2-methyl-2-butenyl 4-diphosphate => Dimethylallyl diphosphate. Dimethylallyl diphosphate + 2 Oxidized ferredoxin + H2O <=> 1-Hydroxy-2-methyl-2-butenyl 4-diphosphate + 2 Reduced ferredoxin + 2 H+ (R08210, EC 1.17.7.4). Catalysed by 4-hydroxy-3-methylbut-2-en-1-yl diphosphate reductase: ispH.
  trans,trans-Farnesyl diphosphate => di-trans,poly-cis-Undecaprenyl diphosphate. trans,trans-Farnesyl diphosphate + 8 Isopentenyl diphosphate <=> di-trans,poly-cis-Undecaprenyl diphosphate + 8 Diphosphate (R06447, EC 2.5.1.31). Catalysed by undecaprenyl diphosphate synthase: uppS (Q7W82_16310).

Name of this pathway: Terpenoid backbone biosynthesis - Xanthomonas indica
KEGG pathway xin00900
Class: Metabolism > Metabolism of terpenoids and polyketides
